# Mitophagy - animal - Contarinia nasturtii (swede midge)
KEGG pathway cns04137
Organism: Contarinia nasturtii (swede midge) (Eukaryotes > Animals > Insects > Diptera)
Genes are placed on KEGG's reference pathway by orthology. The organism may not use every step.
Class: Cellular Processes > Transport and catabolism

## Interactions and regulation (reference wiring, genes placed by orthology)
- 116337628 [AMFR] activates the complex of RpL40 group (RpL40, RpS27A, 116347651 [RP-L40e], 116348726 [UBB], 116348623 [UBB_C], 116350575 [UBB_C]) + Marf group (Marf, Miro, Tom70, 116337775 [FKBP8]) by ubiquitination.
- Smurf activates the complex of RpL40 group + Marf group by ubiquitination.
- 116352543 [MARCH5] activates the complex of RpL40 group + Marf group by ubiquitination.
- The complex of 116341556 [TOM40] + Tom70 + 116344814 [TOM20] + Tom7 activates sina, ari-1 and Atg6/116337428 [BECN].
- The complex of 116341556 [TOM40] + Tom70 + 116344814 [TOM20] + Tom7 activates park by phosphorylation.
- ari-1 activates the complex of RpL40 group + Marf group by ubiquitination.
- sina activates the complex of RpL40 group + Marf group by ubiquitination.
- park activates the complex of RpL40 group + Marf group by ubiquitination.
- park inhibits Marf.
- Marf binds Opa1.
- 116336584 [HUWE1] activates the complex of RpL40 group + Marf group by ubiquitination.
- Mul1 activates the complex of RpL40 group + Marf group by ubiquitination.
- Usp8 activates park.
- Usp30 inhibits Marf group.
- CkIIalpha/CkIIbeta inhibits 116338003 [FUNDC1] by phosphorylation.
- 116338003 [FUNDC1] binds Atg8a/116339752 [MAP1LC].
- Src64B inhibits 116338003 [FUNDC1] by phosphorylation.
- Pgam5 inhibits 116338003 [FUNDC1] by dephosphorylation.
- BNIP3 binds Atg8a/116339752 [MAP1LC].
- 116344640 [EIF2AK3] activates eIF2alpha by phosphorylation.
- eIF2alpha activates crc.
- crc induces expression of park.
- Ras64B indirectly activates sima.
- sima induces expression of BNIP3.
- 116345496 [JNK] activates Jra by phosphorylation.
- 116350474 [RELA]/116350481 [RELA] represses expression of BNIP3.
- 116337775 [FKBP8] binds Atg8a/116339752 [MAP1LC].
- Mul1 binds Atg8a/116339752 [MAP1LC].
- 116343549 [SAM50] binds Atg8a/116339752 [MAP1LC].
- Phb2 binds Atg8a/116339752 [MAP1LC].
- 116337820 [MTX]/116348862 [MTX] binds Atg8a/116339752 [MAP1LC].
- Rabex-5 activates Rab5.
- The complex of Mon1 + Ccz1 activates Rab7.
- Fis1 activates Tbc1d15-17.
- Tbc1d15-17 activates Rab7.

## Genes
- Tom7 (116345188): mitochondrial import receptor subunit TOM7 homolog [K17771]
- 116341556: mitochondrial import receptor subunit TOM40 homolog 1-like [K11518]
- 116344814: mitochondrial import receptor subunit TOM20 homolog [K17770]
- Tom70 (116343964): mitochondrial import receptor subunit TOM70 [K17768]
- park (116351720): E3 ubiquitin-protein ligase parkin [K04556; EC 2.3.2.31]
- 116352543: E3 ubiquitin-protein ligase MARCH5-like [K10660; EC 2.3.2.27]
- Smurf (116351631): E3 ubiquitin-protein ligase SMURF1 [K04678; EC 2.3.2.26]
- 116337628: E3 ubiquitin-protein ligase AMFR-like [K10636; EC 2.3.2.36]
- Mul1 (116344430): mitochondrial E3 ubiquitin protein ligase 1 [K15688; EC 2.3.2.27]
- 116336584: E3 ubiquitin-protein ligase HUWE1-like [K10592; EC 2.3.2.26]
- sina (116346899): E3 ubiquitin-protein ligase sina [K04506; EC 2.3.2.27]
- ari-1 (116342867): potential E3 ubiquitin-protein ligase ariadne-1 [K11968; EC 2.3.2.31]
- Marf (116339459): transmembrane GTPase Marf isoform X1 [K06030; EC 3.6.5.-]
- Miro (116337649): mitochondrial Rho GTPase [K07870; EC 3.6.5.-]
- RpL40 (116340465): ubiquitin-60S ribosomal protein L40 [K02927]
- 116347651: ubiquitin-60S ribosomal protein L40-like [K02927]
- RpS27A (116340732): ubiquitin-40S ribosomal protein S27a [K02977]
- 116348726: polyubiquitin-B-like [K04551]
- 116348623: polyubiquitin-B [K08770]
- 116350575: polyubiquitin isoform X1 [K08770]
- IKKepsilon (116341159): serine/threonine-protein kinase TBK1 [K05410; EC 2.7.11.10]
- Atg8a (116339465): gamma-aminobutyric acid receptor-associated protein [K08341]
- 116339752: microtubule-associated proteins 1A/1B light chain 3C-like [K10435]
- 116337428: beclin-1-like protein [K08334]
- Atg6 (116337484): beclin-1-like protein [K08334]
- Usp8 (116343014): ubiquitin carboxyl-terminal hydrolase 8 [K11839; EC 3.4.19.12]
- Usp30 (116340439): ubiquitin carboxyl-terminal hydrolase 30 homolog [K11851; EC 3.4.19.12]
- Pgam5 (116342383): serine/threonine-protein phosphatase Pgam5, mitochondrial isoform X1 [K15637; EC 3.1.3.16]
- CkIIalpha (116345735): casein kinase II subunit alpha [K03097; EC 2.7.11.1]
- CkIIbeta (116342799): casein kinase II subunit beta isoform X1 [K03115]
- Src64B (116336575): tyrosine-protein kinase Src64B isoform X1 [K05704; EC 2.7.10.2]
- 116338003: FUN14 domain-containing protein 1 [K17986]
- BNIP3 (116337107): BCL2/adenovirus E1B 19 kDa protein-interacting protein 3 [K15464]
- 116337775: peptidyl-prolyl cis-trans isomerase FKBP8 [K09574; EC 5.2.1.8]
- 116343549: SAM50-like protein CG7639 [K07277]
- Phb2 (116345776): prohibitin-2 isoform X1 [K17081]
- 116337820: metaxin-2-like [K17776]
- 116348862: metaxin-1 homolog isoform X1 [K17776]
- 116344640: eukaryotic translation initiation factor 2-alpha kinase-like isoform X1 [K08860; EC 2.7.11.1]
- eIF2alpha (116347383): eukaryotic translation initiation factor 2 subunit 1 [K03237]
- crc (116340469): activating transcription factor of chaperone isoform X1 [K04374]
- 116345496: stress-activated protein kinase JNK-like [K04440; EC 2.7.11.24]
- Jra (116350146): transcription factor AP-1 [K04448]
- 116350474: embryonic polarity protein dorsal-like [K04735]
- 116350481: embryonic polarity protein dorsal-like [K04735]
- Ras64B (116346228): ras-like protein 2 [K07830]
- sima (116347631): protein similar isoform X1 [K08268]
- foxo (116341545): forkhead box protein O isoform X1 [K09408]
- Rabex-5 (116341050): rab5 GDP/GTP exchange factor [K20131]
- Rab5 (116341401): ras-related protein Rab-5C isoform X1 [K07888, K07889]
- Mon1 (116340907): vacuolar fusion protein MON1 homolog A [K20195]
- Ccz1 (116346101): vacuolar fusion protein CCZ1 homolog [K27045]
- Rab7 (116339007): ras-related protein rab7 [K07897; EC 3.6.5.2]
- Tbc1d15-17 (116337923): TBC1 domain family member 15 [K20168]
- Fis1 (116341608): mitochondrial fission 1 protein [K17969]
- Atg9 (116350330): autophagy-related protein 9A [K17907]
- Opa1 (116348837): dynamin-like 120 kDa protein, mitochondrial isoform X1 [K17079; EC 3.6.5.5]
- TER94 (116343470): transitional endoplasmic reticulum ATPase TER94 isoform X1 [K13525]
